AGORA2 Paeniclostridium sordellii R28058: NAD metabolism
Organism: Paeniclostridium sordellii R28058
9 reactions and 11 genes.
Reactions are grouped by the subsystem they have in other AGORA2 strains.

1. NAD Kinase, EC 2.7.1.23
   ATP + Nicotinamide adenine dinucleotide → ADP + proton + Nicotinamide adenine dinucleotide phosphate  (cytoplasm)
   Genes: Paeniclostridium_sordellii_R28058__.RAST.CDS.97

2. NAD kinase (dTTP), EC 2.7.1.23
   dTTP + Nicotinamide adenine dinucleotide → dTDP + proton + Nicotinamide adenine dinucleotide phosphate  (cytoplasm)
   Genes: Paeniclostridium_sordellii_R28058__.RAST.CDS.97

3. Purine-Nucleoside Phosphorylase, EC 2.4.2.-, 2.4.2.1
   hydrogenphosphate + N-Ribosylnicotinamide ⇌ proton + Nicotinamide + alpha-D-Ribose 1-phosphate  (cytoplasm)
   Genes: Paeniclostridium_sordellii_R28058__.RAST.CDS.428 or Paeniclostridium_sordellii_R28058__.RAST.CDS.1453 or Paeniclostridium_sordellii_R28058__.RAST.CDS.1651 or Paeniclostridium_sordellii_R28058__.RAST.CDS.3074 or Paeniclostridium_sordellii_R28058__.RAST.CDS.2604

4. nicotinamidase, EC 3.5.1.19
   Water + Nicotinamide → Nicotinate + Ammonium  (cytoplasm)
   Genes: Paeniclostridium_sordellii_R28058__.RAST.CDS.2128

5. NAPRTase, EC 2.4.2.11
   proton + Nicotinate + 5-Phospho-alpha-D-ribose 1-diphosphate → Nicotinate D-ribonucleotide + Diphosphate  (cytoplasm)
   Genes: Paeniclostridium_sordellii_R28058__.RAST.CDS.3408

6. Nicotinate-Nucleotide Adenylyltransferase, EC 2.7.7.1, 2.7.7.18
   ATP + proton + Nicotinate D-ribonucleotide → Deamino-NAD+ + Diphosphate  (cytoplasm)
   Genes: Paeniclostridium_sordellii_R28058__.RAST.CDS.167

7. NAD synthase (nh3), EC 6.3.1.5, 6.3.5.1
   ATP + Deamino-NAD+ + Ammonium → AMP + proton + Nicotinamide adenine dinucleotide + Diphosphate  (cytoplasm)
   Genes: Paeniclostridium_sordellii_R28058__.RAST.CDS.3134

8. Nicotinate-nucleotide dimethylbenzimidazole phosphoribosyltransferase, EC 2.4.2.21
   5,6-Dimethylbenzimidazole + Nicotinate D-ribonucleotide → N1-(5-Phospho-alpha-D-ribosyl)-5,6-dimethylbenzimidazole + proton + Nicotinate  (cytoplasm)
   Genes: Paeniclostridium_sordellii_R28058__.RAST.CDS.86

9. nucleotide phosphatase, EC 2.4.2.1
   proton + Nicotinate + alpha-D-Ribose 1-phosphate ⇌ Nicotinate D-ribonucleoside + hydrogenphosphate  (cytoplasm)
   Genes: Paeniclostridium_sordellii_R28058__.RAST.CDS.2604 or Paeniclostridium_sordellii_R28058__.RAST.CDS.3074 or Paeniclostridium_sordellii_R28058__.RAST.CDS.1651 or Paeniclostridium_sordellii_R28058__.RAST.CDS.428 or Paeniclostridium_sordellii_R28058__.RAST.CDS.1453

Genes: Paeniclostridium_sordellii_R28058__.RAST.CDS.97, Paeniclostridium_sordellii_R28058__.RAST.CDS.3134, Paeniclostridium_sordellii_R28058__.RAST.CDS.3408, Paeniclostridium_sordellii_R28058__.RAST.CDS.2128, Paeniclostridium_sordellii_R28058__.RAST.CDS.167, Paeniclostridium_sordellii_R28058__.RAST.CDS.86, Paeniclostridium_sordellii_R28058__.RAST.CDS.2604, Paeniclostridium_sordellii_R28058__.RAST.CDS.3074, Paeniclostridium_sordellii_R28058__.RAST.CDS.1651, Paeniclostridium_sordellii_R28058__.RAST.CDS.428, Paeniclostridium_sordellii_R28058__.RAST.CDS.1453